Organism: Mus musculus (translated from human by orthology)

Regulation collected from pathway and interaction resources:
- Epx (Eosinophil peroxidase) activates [this gene product] [SIGNOR; PMID 18694936]
- Spi1 (Transcription factor PU.1) acts on [this gene product] [SPIKE; PMID 9490699]
- Signalling regulators without a cited paper, each activates [this gene product]: Ccl11, Ccl7, Il5 [Wang]
- Gata1 (Erythroid transcription factor) induces transcription of [this gene product] [HTRI, HTRIdb, DoRothEA confidence D; PMID 19279013]
- Gata2 (Endothelial transcription factor GATA-2) induces transcription of [this gene product] [HTRI, HTRIdb, Pavlidis2021, DoRothEA confidence D; PMID 19279013]
- Hnf4a (Hepatocyte nuclear factor 4-alpha) induces transcription of [this gene product] [DoRothEA-A, ExTRI, HTRI, HTRIdb, NTNU.Curated, PAZAR, TRRUST, DoRothEA confidence A; PMID 19115260]
- Spi1 (Transcription factor PU.1) induces transcription of [this gene product] [ARACNe-GTEx, DoRothEA-A, ExTRI, HTRI, HTRIdb, PAZAR, RegNetwork, TRED, TRRUST, DoRothEA confidence A; PMID 9490699]
- Transcription factors without a cited paper, each regulates transcription of [this gene product]: Cebpa [PAZAR, RegNetwork, TRED, DoRothEA confidence A]

Target: Rnase2b
Identifier: O35292
Protein name: Ribonuclease 2B